Organism: Homo sapiens
Evidence: text mining, prediction, high-throughput screens or automatic expansion of pathway diagrams; not curated as such by hand

Text-mined or predicted regulation:
JUN (Transcription factor Jun) induces transcription of [this gene product] [ExTRI; PMID 21732343]
NKX2-5 (Homeobox protein Nkx-2.5) induces transcription of [this gene product] [ExTRI; PMID 19586889]
ZNF263 (Zinc finger protein 263) regulates transcription of [this gene product] [ENCODE-proximal, PAZAR, DoRothEA confidence D; PMID 19887448]
Transcription factors without a cited paper, each regulates transcription of [this gene product]: CTCF, ESR1, RAD21, SPI1, ZBTB7A [ENCODE-proximal]; STAT1, VDR [PAZAR, DoRothEA confidence D]

Target: RHOC
Identifier: P08134
Protein name: Rho-related GTP-binding protein RhoC